A KEGG organism pathway
Organism: Uncultured Sphingopyxis sp. UC10 (Prokaryotes > Bacteria > Alphaproteobacteria > Sphingopyxis)
Derived from the reference map by orthology, which does not show that the pathway is active here.

[Genes]
- nag (SPPYR_0963): Beta-hexosaminidase B [K12373; EC 3.2.1.52]

The pathway described above: Other glycan degradation - Uncultured Sphingopyxis sp. UC10
KEGG pathway sphu00511
Class: Metabolism > Glycan biosynthesis and metabolism
